A KEGG organism pathway
Organism: Gemmatimonas groenlandica (Prokaryotes > Bacteria > Gemmatimonadota > Gemmatimonas)
Projected from a reference pathway through KEGG orthologs, so not all of it need apply to this organism.
Only part of this genome's gene assignments is listed here.

[Reaction sequence 1 (genes listed for only part of it)]
Step 1: 5-Phospho-alpha-D-ribose 1-diphosphate <=> 1-(5-Phospho-D-ribosyl)-ATP. 1-(5-Phospho-D-ribosyl)-ATP + Diphosphate <=> ATP + 5-Phospho-alpha-D-ribose 1-diphosphate (R01071, EC 2.4.2.17). Catalysed by ATP phosphoribosyltransferase: HKW67_14775.
Step 2: 1-(5-Phospho-D-ribosyl)-ATP => Phosphoribosyl-AMP. Reaction R04035.
Step 3: Phosphoribosyl-AMP => 5-(5-Phospho-D-ribosylaminoformimino)-1-(5-phosphoribosyl)-imidazole-4-carboxamide. Reaction R04037.
Step 4: 5-(5-Phospho-D-ribosylaminoformimino)-1-(5-phosphoribosyl)-imidazole-4-carboxamide <=> N-(5'-Phospho-D-1'-ribulosylformimino)-5-amino-1-(5''-phospho-D-ribosyl)-4-imidazolecarboxamide (R04640, EC 5.3.1.16). Catalysed by phosphoribosylformimino-5-aminoimidazole carboxamide ribotide isomerase: hisA (HKW67_14795).
Step 5: N-(5'-Phospho-D-1'-ribulosylformimino)-5-amino-1-(5''-phospho-D-ribosyl)-4-imidazolecarboxamide => D-erythro-1-(Imidazol-4-yl)glycerol 3-phosphate. N-(5'-Phospho-D-1'-ribulosylformimino)-5-amino-1-(5''-phospho-D-ribosyl)-4-imidazolecarboxamide + L-Glutamine <=> D-erythro-1-(Imidazol-4-yl)glycerol 3-phosphate + 1-(5'-Phosphoribosyl)-5-amino-4-imidazolecarboxamide + L-Glutamate (R04558, EC 4.3.2.10). Catalysed by imidazole glycerol-phosphate synthase subunit HisF: hisF (HKW67_14805); imidazole glycerol-phosphate synthase subunit HisH: hisH (HKW67_14790).
Step 6: D-erythro-1-(Imidazol-4-yl)glycerol 3-phosphate => 3-(Imidazol-4-yl)-2-oxopropyl phosphate. Reaction R03457.
Step 7: 3-(Imidazol-4-yl)-2-oxopropyl phosphate <=> L-Histidinol phosphate. L-Histidinol phosphate + 2-Oxoglutarate <=> 3-(Imidazol-4-yl)-2-oxopropyl phosphate + L-Glutamate (R03243, EC 2.6.1.9). Catalysed by histidinol-phosphate aminotransferase: HKW67_14785, HKW67_16435, HKW67_17725.
Step 8: L-Histidinol phosphate => L-Histidinol. L-Histidinol phosphate + H2O <=> L-Histidinol + Orthophosphate (R03013, EC 3.1.3.15). Catalysed by histidinol-phosphatase: hisN (HKW67_14810).
Step 9: L-Histidinol => L-Histidinal. L-Histidinol + NAD+ <=> L-Histidinal + NADH + H+ (R03012, EC 1.1.1.23). Catalysed by histidinol dehydrogenase: hisD (HKW67_14780).
Step 10: L-Histidinal => L-Histidine. L-Histidinal + H2O + NAD+ <=> L-Histidine + NADH + H+ (R01163, EC 1.1.1.23). Catalysed by histidinol dehydrogenase: hisD.

[Reaction sequence 2 (genes listed for only part of it)]
Step 1: L-Histidine => Urocanate. L-Histidine <=> Urocanate + Ammonia (R01168, EC 4.3.1.3). Catalysed by histidine ammonia-lyase: hutH (HKW67_04650).
Step 2: Urocanate => 4-Imidazolone-5-propanoate. 4-Imidazolone-5-propanoate <=> Urocanate + H2O (R02914, EC 4.2.1.49). Catalysed by urocanate hydratase: hutU (HKW67_04655).
Step 3: 4-Imidazolone-5-propanoate => N-Formimino-L-glutamate. Reaction R02288.
Step 4: N-Formimino-L-glutamate => N-Formyl-L-glutamate. Reaction R02286.
Step 5: N-Formyl-L-glutamate => L-Glutamate. Reaction R00525.
Alternative to steps 4-5: N-Formimino-L-glutamate <=> L-Glutamate. 5-Formiminotetrahydrofolate + L-Glutamate <=> Tetrahydrofolate + N-Formimino-L-glutamate (R02287, EC 2.1.2.5). Catalysed by glutamate formiminotransferase / formiminotetrahydrofolate cyclodeaminase: ftcD (HKW67_10395).

[Further reactions]
L-Histidine => Hercynine. L-Histidine + 3 S-Adenosyl-L-methionine + H+ <=> Hercynine + 3 S-Adenosyl-L-homocysteine (R01169, EC 2.1.1.44). Catalysed by L-histidine Nalpha-methyltransferase: egtD (HKW67_06595).

Name of this pathway: Histidine metabolism - Gemmatimonas groenlandica
KEGG pathway ggr00340
Class: Metabolism > Amino acid metabolism

[Modules complete in this genome]
Histidine biosynthesis, PRPP => histidine (M00026)
Histidine degradation, histidine => N-formiminoglutamate => glutamate (M00045)
